Organism: Brevibacterium mcbrellneri ATCC 49030. Proteins placed by automatic annotation (unreviewed entries).

Sub-pathway: FMN from riboflavin (ATP route)
Step 1 of 1: riboflavin kinase (EC 2.7.1.26); FAD synthase (EC 2.7.7.2). Genes: ribF (HMPREF0183_1075, D4YMB5)
  riboflavin + ATP = FMN + ADP + H(+) [RHEA:14357]
  FMN + ATP + H(+) = FAD + diphosphate [RHEA:17237]

Pathway: FMN biosynthesis (cofactor biosynthesis) in Brevibacterium mcbrellneri ATCC 49030.
